Organism: Arabidopsis thaliana
Source: MapMan bin assignment (Mercator4 X4, Ensembl Plants 39)

CSLC-type 1,4-beta-glucan synthase (3):
- ATCSLC08 (Glycosyl transferase family 2 protein)
- CSLC12 (Cellulose-synthase-like C12)
- CSLC6 (Cellulose-synthase-like C6)

UDP-xylose-dependent 1,6-alpha-xylosyltransferase (3):
XXT4 XT1 XXT3

GDP-fucose-dependent 1,2-alpha-fucosyltransferase (9):
FUT5 FT1 FUT4 FUT3 FUT10 FUT2 FUT6 FUT8 FUT9

Galacturonosyltransferase (2):
- AT5G41250 (Exostosin family protein)
- RHS8 (root hair specific 8)

MapMan bin: Cell wall > hemicellulose > xyloglucan > synthesis
Identifier: 21.2.1.1
Parent bin: Cell wall > hemicellulose > xyloglucan
Child terms with annotated genes: Cell wall > hemicellulose > xyloglucan > synthesis > CSLC-type 1,4-beta-glucan synthase (3); Cell wall > hemicellulose > xyloglucan > synthesis > UDP-xylose-dependent 1,6-alpha-xylosyltransferase (3); Cell wall > hemicellulose > xyloglucan > synthesis > GDP-fucose-dependent 1,2-alpha-fucosyltransferase (9); Cell wall > hemicellulose > xyloglucan > synthesis > xyloglucan galacturonosyltransferase (2)
